Organism: Bipolaris victoriae FI3. Proteins placed by automatic annotation (unreviewed entries).

Other members. Genes: COCVIDRAFT_19646 (W7E374), COCVIDRAFT_27369 (W7EDF5), COCVIDRAFT_104517 (W7EDR3)

Pathway: protein sumoylation (protein modification) in Bipolaris victoriae FI3.
